Pathway: Folate biosynthesis - Kwoniella bestiolae
KEGG pathway kbi00790
Organism: Kwoniella bestiolae (Eukaryotes > Fungi > Basidiomycetes > Tremellomycetes)
Genes are placed on KEGG's reference pathway by orthology. The organism may not use every step.
Class: Metabolism > Metabolism of cofactors and vitamins

Tetrahydrofolate biosynthesis, GTP => THF (module M00126, partly present)
(1) GTP => Formamidopyrimidine nucleoside triphosphate. GTP + H2O <=> Formamidopyrimidine nucleoside triphosphate (R00428, EC 3.5.4.16). Catalysed by GTP cyclohydrolase IA: I302_104883 (30213444).
(2) Formamidopyrimidine nucleoside triphosphate => 2,5-Diaminopyrimidine nucleoside triphosphate. Formamidopyrimidine nucleoside triphosphate + H2O <=> 2,5-Diaminopyrimidine nucleoside triphosphate + Formate (R05046, EC 3.5.4.16). Catalysed by GTP cyclohydrolase IA: I302_104883.
(3) 2,5-Diaminopyrimidine nucleoside triphosphate <=> 2,5-Diamino-6-(5'-triphosphoryl-3',4'-trihydroxy-2'-oxopentyl)-amino-4-oxopyrimidine (R05048, EC 3.5.4.16). Catalysed by GTP cyclohydrolase IA: I302_104883.
(4) 2,5-Diamino-6-(5'-triphosphoryl-3',4'-trihydroxy-2'-oxopentyl)-amino-4-oxopyrimidine => 7,8-Dihydroneopterin 3'-triphosphate. 7,8-Dihydroneopterin 3'-triphosphate + H2O <=> 2,5-Diamino-6-(5'-triphosphoryl-3',4'-trihydroxy-2'-oxopentyl)-amino-4-oxopyrimidine (R04639, EC 3.5.4.16). Catalysed by GTP cyclohydrolase IA: I302_104883.
(5) 7,8-Dihydroneopterin 3'-triphosphate => Dihydroneopterin phosphate. Reaction R04638. No gene is listed for this step.
(6) Dihydroneopterin phosphate => 7,8-Dihydroneopterin. Reaction R04621. No gene is listed for this step.
Alternative to steps 5-6: 7,8-Dihydroneopterin 3'-triphosphate => 7,8-Dihydroneopterin. 7,8-Dihydroneopterin 3'-triphosphate + 3 H2O <=> 7,8-Dihydroneopterin + 3 Orthophosphate (R04620, EC 3.1.3.1). Catalysed by alkaline phosphatase D: I302_103701 (30206805), I302_107191 (30209942), I302_106442 (30210700).
(7) 7,8-Dihydroneopterin => 6-(Hydroxymethyl)-7,8-dihydropterin. 7,8-Dihydroneopterin <=> Glycolaldehyde + 6-(Hydroxymethyl)-7,8-dihydropterin (R03504, EC 4.1.2.25). Catalysed by dihydroneopterin aldolase / 2-amino-4-hydroxy-6-hydroxymethyldihydropteridine diphosphokinase / dihydropteroate synthase: I302_104126 (30207233).
(8) 6-(Hydroxymethyl)-7,8-dihydropterin => 6-Hydroxymethyl-7,8-dihydropterin diphosphate. ATP + 6-(Hydroxymethyl)-7,8-dihydropterin <=> AMP + 6-Hydroxymethyl-7,8-dihydropterin diphosphate (R03503, EC 2.7.6.3). Catalysed by dihydroneopterin aldolase / 2-amino-4-hydroxy-6-hydroxymethyldihydropteridine diphosphokinase / dihydropteroate synthase: I302_104126.
(9) From the product of step 7: 6-(Hydroxymethyl)-7,8-dihydropterin => Dihydropteroate. 6-(Hydroxymethyl)-7,8-dihydropterin + 4-Aminobenzoate <=> Dihydropteroate + H2O (R03066, EC 2.5.1.15). Catalysed by dihydroneopterin aldolase / 2-amino-4-hydroxy-6-hydroxymethyldihydropteridine diphosphokinase / dihydropteroate synthase: I302_104126.
(10) From the product of step 8: 6-Hydroxymethyl-7,8-dihydropterin diphosphate => Dihydropteroate. 6-Hydroxymethyl-7,8-dihydropterin diphosphate + 4-Aminobenzoate <=> Diphosphate + Dihydropteroate (R03067, EC 2.5.1.15). Catalysed by dihydroneopterin aldolase / 2-amino-4-hydroxy-6-hydroxymethyldihydropteridine diphosphokinase / dihydropteroate synthase: I302_104126.
(11) Dihydropteroate => Dihydrofolate. ATP + Dihydropteroate + L-Glutamate <=> ADP + Orthophosphate + Dihydrofolate (R02237, EC 6.3.2.17). Catalysed by folylpolyglutamate synthase: I302_104232 (30207340).
(12) Dihydrofolate <=> Tetrahydrofolate. Tetrahydrofolate + NAD+ <=> Dihydrofolate + NADH + H+ (R00936, EC 1.5.1.3). Catalysed by dihydrofolate reductase: I302_100233 (30208006). Alternatively: Tetrahydrofolate + NADP+ <=> Dihydrofolate + NADPH + H+ (R00939, EC 1.5.1.3). Catalysed by dihydrofolate reductase: I302_100233.

Further reactions
GTP => 2,5-Diamino-6-(5-phospho-D-ribosylamino)pyrimidin-4(3H)-one. GTP + 4 H2O <=> Formate + 2,5-Diamino-6-(5-phospho-D-ribosylamino)pyrimidin-4(3H)-one + 2 Orthophosphate (R00425, EC 3.5.4.25). Catalysed by GTP cyclohydrolase II: I302_102004 (30205087).
4-(beta-D-Ribofuranosyl)aniline 5'-phosphate + 6-Hydroxymethyl-7,8-dihydropterin diphosphate => N-[(7,8-Dihydropterin-6-yl)methyl]-4-(beta-D-ribofuranosyl)aniline 5'-phosphate. 6-Hydroxymethyl-7,8-dihydropterin diphosphate + 4-(beta-D-Ribofuranosyl)aniline 5'-phosphate <=> N-[(7,8-Dihydropterin-6-yl)methyl]-4-(beta-D-ribofuranosyl)aniline 5'-phosphate + Diphosphate (R10339, EC 2.5.1.105). Catalysed by 7,8-dihydropterin-6-yl-methyl-4-(beta-D-ribofuranosyl)aminobenzene 5'-phosphate synthase: I302_102147 (30205235).
Dihydrofolate <=> Folate. Dihydrofolate + NAD+ <=> Folate + NADH + H+ (R02235, EC 1.5.1.3). Catalysed by dihydrofolate reductase: I302_100233.
Folate => Tetrahydrofolate. Tetrahydrofolate + 2 NAD+ <=> Folate + 2 NADH + 2 H+ (R00937, EC 1.5.1.3). Catalysed by dihydrofolate reductase: I302_100233.
Tetrahydrofolate <=> THF-L-glutamate. ATP + Tetrahydrofolate + L-Glutamate <=> ADP + Orthophosphate + THF-L-glutamate (R00942, EC 6.3.2.17). Catalysed by folylpolyglutamate synthase: I302_104232.
Folate => Tetrahydrofolate. Tetrahydrofolate + 2 NADP+ <=> Folate + 2 NADPH + 2 H+ (R00940, EC 1.5.1.3). Catalysed by dihydrofolate reductase: I302_100233.
Dihydrofolate <=> Folate. Dihydrofolate + NADP+ <=> Folate + NADPH + H+ (R02236, EC 1.5.1.3). Catalysed by dihydrofolate reductase: I302_100233.
7,8-Dihydrobiopterin => Tetrahydrobiopterin. Tetrahydrobiopterin + NADP+ <=> 7,8-Dihydrobiopterin + NADPH + H+ (R11765, EC 1.5.1.3). Catalysed by dihydrofolate reductase: I302_100233.
Chorismate => 4-Amino-4-deoxychorismate. Chorismate + L-Glutamine <=> 4-Amino-4-deoxychorismate + L-Glutamate (R01716, EC 2.6.1.85). Catalysed by para-aminobenzoate synthetase: I302_103154 (30206251).
4-Amino-4-deoxychorismate => 4-Aminobenzoate. 4-Amino-4-deoxychorismate <=> 4-Aminobenzoate + Pyruvate (R05553, EC 4.1.3.38). Catalysed by 4-amino-4-deoxychorismate lyase: I302_103739 (30206841).
THF-polyglutamate <=> THF-polyglutamate. ATP + THF-polyglutamate(n) + L-Glutamate <=> ADP + Orthophosphate + THF-polyglutamate(n+1) (R04241, EC 6.3.2.17). Catalysed by folylpolyglutamate synthase: I302_104232.
